Campylobacter lari 257

Carbohydrate-active enzymes of this genome, by CAZy family (locus or protein name [GenBank protein]).
Taxonomy ID: 201
Lineage: cellular organisms; Bacteria; Pseudomonadati; Campylobacterota; Epsilonproteobacteria; Campylobacterales; Campylobacteraceae; Campylobacter
Glycoside Hydrolases (GH) in 4 proteins; GlycosylTransferases (GT) in 26 proteins; Carbohydrate Esterases (CE) in 1 proteins; Carbohydrate-Binding Modules (CBM) in 1 proteins

GH23 (1): UPTC5055_000796 (SlT) [XMD91371.1]
GH23+CBM50 (1): UPTC5055_000724 (MltD) [XMD91300.1]
GHnc (2): UPTC5055_000070 [XMD90685.1]; UPTC5055_000019 [XMD90636.1]
GT2 (8): UPTC5055_000315 [XMD90925.1]; UPTC5055_000312 [XMD90922.1]; UPTC5055_001279 [XMD91844.1]; UPTC5055_001275 [XMD91840.1]; UPTC5055_001274 [XMD91839.1]; UPTC5055_001268 (WaaV) [XMD91833.1]; UPTC5055_001277 [XMD91842.1]; UPTC5055_000314 [XMD90924.1]
GT2+GT2 (1): UPTC5055_001280 [XMD91845.1]
GT4 (3): UPTC5055_001286 (PglH) [XMD91851.1]; UPTC5055_001287 (PglJ) [XMD91852.1]; UPTC5055_001289 (PglA) [XMD91854.1]
GT9 (2): UPTC5055_001265 (WaaF) [XMD91830.1]; UPTC5055_001282 (WaaC) [XMD91847.1]
GT19 (1): UPTC5055_001406 (LpxB) [XMD91967.1]
GT28 (1): UPTC5055_000835 (MurG) [XMD91409.1]
GT30 (1): UPTC5055_001026 (KdtA) [XMD91593.1]
GT32 (1): UPTC5055_001278 [XMD91843.1]
GT51 (2): UPTC5055_001526 (PbpB) [XMD92075.1]; UPTC5055_001102 (PbpA) [XMD91668.1]
GT66 (1): UPTC5055_001288 (PglB) [XMD91853.1]
GT107+GT107 (1): UPTC5055_000322 (KpsC) [XMD90932.1]
GT119 (2): UPTC5055_000604 (FtsW) [XMD91186.1]; UPTC5055_000676 (RodA) [XMD91253.1]
GTnc (2): UPTC5055_000311 [XMD90921.1]; UPTC5055_001356 (PseG) [XMD91917.1]
CE11 (1): UPTC5055_000230 (LpxC) [XMD90842.1]